Tetrahydrofolate biosynthesis in Streptomyces collinus Tu 365

Class: Cofactor biosynthesis. Proteins placed by automatic annotation (unreviewed entries).

Sub-pathway: 2-amino-4-hydroxy-6-hydroxymethyl-7,8-dihydropteridine diphosphate from 7,8-dihydroneopterin triphosphate
Step 3 of 4: dihydroneopterin aldolase (EC 4.1.2.25). Genes: B446_20715 (S5VSL8)
  7,8-dihydroneopterin = 6-hydroxymethyl-7,8-dihydropterin + glycolaldehyde [RHEA:10540]
Step 4 of 4: 2-amino-4-hydroxy-6-hydroxymethyldihydropteridine diphosphokinase (EC 2.7.6.3). Genes: B446_20710 (S5V6Y3)
  6-hydroxymethyl-7,8-dihydropterin + ATP = (7,8-dihydropterin-6-yl)methyl diphosphate + AMP + H(+) [RHEA:11412]

Sub-pathway: 7,8-dihydrofolate from 2-amino-4-hydroxy-6-hydroxymethyl-7,8-dihydropteridine diphosphate and 4-aminobenzoate
Step 1 of 2: dihydropteroate synthase (EC 2.5.1.15). Genes: B446_20725 (S5VK59)
  (7,8-dihydropterin-6-yl)methyl diphosphate + 4-aminobenzoate = 7,8-dihydropteroate + diphosphate [RHEA:19949]

Not placed at a step:
Other members. Genes: B446_24165 (S5V939)
